# Selenocompound metabolism - Betta splendens (Siamese fighting fish)
KEGG pathway bspl00450
Organism: Betta splendens (Siamese fighting fish) (Eukaryotes > Animals > Fishes > other Teleostei)
Projected from a reference pathway through KEGG orthologs, so not all of it need apply to this organism.
Class: Metabolism > Metabolism of other amino acids

Reactions:
* L-Selenocysteine => L-Alanine + Hydrogen selenide. L-Selenocysteine + Reduced acceptor <=> Hydrogen selenide + L-Alanine + Acceptor (R03599, EC 4.4.1.16). Catalysed by selenocysteine lyase: scly (114854585).
* Hydrogen selenide => Selenophosphoric acid. ATP + Hydrogen selenide + H2O <=> AMP + Selenophosphoric acid + Orthophosphate (R03595, EC 2.7.9.3). Catalysed by selenide, water dikinase: sephs1 (114857613), sephs3 (114859188).
* O-Phosphoseryl-tRNA(Sec) + Selenophosphoric acid => L-Selenocysteinyl-tRNA(Sec). O-Phosphoseryl-tRNA(Sec) + Selenophosphoric acid + H2O <=> L-Selenocysteinyl-tRNA(Sec) + 2 Orthophosphate (R08224, EC 2.9.1.2). Catalysed by O-phospho-L-seryl-tRNASec:L-selenocysteinyl-tRNA synthase: sepsecs (114868509).
* Selenate => Adenylyl selenate. ATP + Selenate <=> Diphosphate + Adenylyl selenate (R04929, EC 2.7.7.4). Catalysed by 3'-phosphoadenosine 5'-phosphosulfate synthase: 114842185, papss1 (114854911).
* Se-Methyl-L-selenocysteine => Methaneselenol. Se-Methyl-L-selenocysteine + H2O <=> Pyruvate + Ammonia + Methaneselenol (R09366, EC 4.4.1.1, 4.4.1.13). Catalysed by kynurenine---oxoglutarate transaminase / cysteine-S-conjugate beta-lyase / glutamine---phenylpyruvate transaminase: 114853470, 114866668; cystathionine gamma-lyase: cth (114854638).
* Se-Methyl-L-selenocysteine => Methylselenopyruvate. Se-Methyl-L-selenocysteine + 4-Methylthio-2-oxobutanoic acid <=> Methylselenopyruvate + L-Methionine (R09373, EC 2.6.1.-). Catalysed by kynurenine---oxoglutarate transaminase / cysteine-S-conjugate beta-lyase / glutamine---phenylpyruvate transaminase: 114853470, 114866668.
* L-Selenocystathionine => Selenohomocysteine. L-Selenocystathionine + H2O <=> Selenohomocysteine + Ammonia + Pyruvate (R04941, EC 4.4.1.13). Catalysed by kynurenine---oxoglutarate transaminase / cysteine-S-conjugate beta-lyase / glutamine---phenylpyruvate transaminase: 114853470, 114866668.
* Selenohomocysteine => L-Selenomethionine. Selenohomocysteine + 5-Methyltetrahydropteroyltri-L-glutamate <=> L-Selenomethionine + Tetrahydropteroyltri-L-glutamate (R09365, EC 2.1.1.13). Catalysed by 5-methyltetrahydrofolate--homocysteine methyltransferase: mtr (114846316).
* L-Selenomethionine => Methaneselenol. L-Selenomethionine + H2O <=> Methaneselenol + Ammonia + 2-Oxobutanoate (R04770, EC 4.4.1.1). Catalysed by cystathionine gamma-lyase: cth.
* L-Selenomethionine => Selenomethionyl-tRNA(Met). ATP + L-Selenomethionine + tRNA(Met) <=> AMP + Diphosphate + Selenomethionyl-tRNA(Met) (R04773, EC 6.1.1.10). Catalysed by methionyl-tRNA synthetase: mars1 (114855707), mars2 (114864163).
* Selenite => Hydrogen selenide. Hydrogen selenide + 3 NADP+ + 3 H2O <=> Selenite + 3 NADPH + 5 H+ (R03596, EC 1.8.1.9). Catalysed by thioredoxin reductase (NADPH): txnrd3 (114855914), txnrd2.2 (114862449).
* L-Seryl-tRNA(Sec) => O-Phosphoseryl-tRNA(Sec). L-Seryl-tRNA(Sec) + ATP <=> O-Phosphoseryl-tRNA(Sec) + ADP (R08223, EC 2.7.1.164). Catalysed by O-phosphoseryl-tRNA(Sec) kinase: pstk (114845930).
* Methylselenic acid => Methaneselenol. 2 NADPH + 2 H+ + Methylselenic acid <=> 2 NADP+ + 2 H2O + Methaneselenol (R09372, EC 1.8.1.9). Catalysed by thioredoxin reductase (NADPH): txnrd3, txnrd2.2.
